Organism: Yersinia pestis CO92
Source: YPES214092Cyc 21.5 (computationally predicted pathway/genome database)

Reactions in order:
1. UDP-N-acetyl-α-D-glucosamine => UDP-N-acetyl-α-D-mannosamine (EC 5.1.3.14)
   enzyme: UDP-N-acetylglucosamine 2-epimerase, encoded by nfrC (YPO3864)
2. UDP-N-acetyl-α-D-mannosamine + 2 NAD+ + H2O => UDP-N-acetyl-α-D-mannosaminouronate + 2 NADH + 3 H+ (EC 1.1.1.336)
   enzyme: UDP-N-acetyl-D-mannosamine dehydrogenase, encoded by wecC (YPO3863)

Genes (2): wecB, wecC

Pathway name: UDP-N-acetyl-α-D-mannosaminouronate biosynthesis

Identifier: PWY-7335
Pathway class: UDP-sugar Biosynthesis
Part of: enterobacterial common antigen biosynthesis
Evidence: computational
